A KEGG organism pathway
Organism: Aerococcus sp. Group 1 (Prokaryotes > Bacteria > Bacilli > Aerococcus)
Derived from the reference map by orthology, which does not show that the pathway is active here.
Only part of this genome's gene assignments is listed here.

[Reactions]
- 3-Methyl-2-oxobutanoic acid => L-Valine. L-Valine + 2-Oxoglutarate <=> 3-Methyl-2-oxobutanoic acid + L-Glutamate (R01214, EC 2.6.1.42). Catalysed by branched-chain amino acid aminotransferase: ilvE (HMPREF9243_0096).
- (S)-3-Methyl-2-oxopentanoic acid => L-Isoleucine. L-Isoleucine + 2-Oxoglutarate <=> (S)-3-Methyl-2-oxopentanoic acid + L-Glutamate (R02199, EC 2.6.1.42). Catalysed by branched-chain amino acid aminotransferase: ilvE.
- L-Leucine <=> 4-Methyl-2-oxopentanoate. L-Leucine + 2-Oxoglutarate <=> 4-Methyl-2-oxopentanoate + L-Glutamate (R01090, EC 2.6.1.42). Catalysed by branched-chain amino acid aminotransferase: ilvE.

Name of this pathway: Valine, leucine and isoleucine biosynthesis - Aerococcus sp. Group 1
KEGG pathway aur00290
Class: Metabolism > Amino acid metabolism
